Organism: Coffea canephora
Source: PlantRegMap
Method: promoter scan with the factor's binding motif, no further support

Genes with the motif in their promoter (285):
Cc02_g29470 Cc00_g29680 Cc01_g13670 Cc08_g14050 Cc06_g10380 Cc07_g13140 Cc02_g31350 Cc10_g16250 Cc08_g03460 Cc02_g12630 Cc01_g20920 Cc10_g07400 Cc10_g06670 Cc02_g20050 Cc00_g23600 Cc10_g10120 Cc01_g21460 Cc02_g15610 Cc01_g07210 Cc11_g12520 Cc03_g04960 Cc09_g07420 Cc09_g06220 Cc05_g10520 Cc00_g09820
Cc11_g03560 Cc01_g17960 Cc01_g16730 Cc10_g00670 Cc03_g11220 Cc01_g15450 Cc02_g08730 Cc09_g07370 Cc01_g17760 Cc03_g03630 Cc03_g00150 Cc07_g04550 Cc00_g08770 Cc07_g18480 Cc02_g37720 Cc06_g04210 Cc07_g03260 Cc07_g07750 Cc06_g16250 Cc01_g15470 Cc05_g06260 Cc02_g30930 Cc07_g04230 Cc03_g09590 Cc02_g02490
Cc02_g34630 Cc11_g15860 Cc04_g06170 Cc02_g29730 Cc10_g09890 Cc10_g07120 Cc08_g08500 Cc02_g22970 Cc02_g05330 Cc10_g05840 Cc06_g15870 Cc00_g20950 Cc11_g15230 Cc01_g12000 Cc11_g06180 Cc02_g20190 Cc08_g15820 Cc09_g07260 Cc02_g29090 Cc01_g07330 Cc05_g09760 Cc06_g05150 Cc04_g12890 Cc01_g06230 Cc01_g10910
Cc05_g10270 Cc01_g06110 Cc05_g05510 Cc07_g02520 Cc07_g15840 Cc10_g12240 Cc00_g11110 Cc11_g01380 Cc02_g34830 Cc02_g34280 Cc06_g16660 Cc02_g33880 Cc07_g11680 Cc01_g06120 Cc10_g01720 Cc00_g21990 Cc10_g10980 Cc02_g00400 Cc09_g04130 Cc00_g12290 Cc04_g15010 Cc10_g13460 Cc07_g05420 Cc00_g25650 Cc02_g28040
Cc05_g05820 Cc02_g02520 Cc01_g08530 Cc01_g08970 Cc08_g01870 Cc05_g14930 Cc03_g08370 Cc02_g09440 Cc10_g02840 Cc01_g12200 Cc00_g27490 Cc02_g15200 Cc02_g09760 Cc00_g04870 Cc07_g20240 Cc04_g10100 Cc01_g11990 Cc02_g25060 Cc02_g22910 Cc02_g25270 Cc03_g05770 Cc11_g00030 Cc01_g12470 Cc09_g06870 Cc11_g03700
Cc06_g05380 Cc09_g08710 Cc06_g12130 Cc11_g16350 Cc01_g17830 Cc04_g08570 Cc05_g01120 Cc04_g02470 Cc02_g18260 Cc05_g08040 Cc05_g15260 Cc00_g26290 Cc08_g01310 Cc08_g11710 Cc01_g08380 Cc08_g00250 Cc09_g08480 Cc08_g12430 Cc11_g14150 Cc02_g07630 Cc09_g09240 Cc08_g15230 Cc03_g00470 Cc10_g10910 Cc02_g10850
Cc02_g00780 Cc01_g12370 Cc02_g35290 Cc02_g00390 Cc11_g14780 Cc03_g12060 Cc10_g11840 Cc07_g13820 Cc05_g14580 Cc10_g00730 Cc02_g09300 Cc03_g08220 Cc03_g15450 Cc07_g11380 Cc11_g01500 Cc00_g03520 Cc08_g17180 Cc05_g14970 Cc02_g34050 Cc06_g07460 Cc08_g13580 Cc07_g05130 Cc01_g17950 Cc04_g07150 Cc08_g04080
Cc00_g30660 Cc05_g07250 Cc04_g15230 Cc08_g13160 Cc02_g15810 Cc00_g28170 Cc01_g18710 Cc01_g10230 Cc02_g09260 Cc01_g01050 Cc07_g03030 Cc01_g18020 Cc01_g09880 Cc01_g07750 Cc01_g05060 Cc06_g02050 Cc00_g30220 Cc05_g09690 Cc07_g04150 Cc02_g04690 Cc09_g09860 Cc02_g14100 Cc05_g00750 Cc07_g09340 Cc05_g02730
Cc07_g14340 Cc07_g10720 Cc05_g07520 Cc00_g18080 Cc03_g01860 Cc10_g04840 Cc10_g13680 Cc02_g06000 Cc01_g13170 Cc02_g03890 Cc02_g09190 Cc06_g18790 Cc04_g10740 Cc11_g10020 Cc10_g01680 Cc01_g16990 Cc10_g02490 Cc10_g00650 Cc02_g04670 Cc07_g07030 Cc07_g09400 Cc11_g15410 Cc02_g13040 Cc06_g23190 Cc02_g33600
Cc07_g02570 Cc06_g18090 Cc04_g02650 Cc05_g15460 Cc02_g30880 Cc10_g03730 Cc01_g12360 Cc02_g30830 Cc01_g12740 Cc10_g11130 Cc06_g17270 Cc04_g13050 Cc09_g10280 Cc10_g15070 Cc10_g00620 Cc11_g04510 Cc06_g00800 Cc02_g06940 Cc05_g16330 Cc07_g12410 Cc02_g05940 Cc06_g14390 Cc04_g16560 Cc02_g07040 Cc07_g08070
Cc03_g13930 Cc05_g15590 Cc02_g11090 Cc08_g04380 Cc07_g17260 Cc02_g35360 Cc01_g06160 Cc10_g01540 Cc00_g28880 Cc04_g17200 Cc10_g01600 Cc00_g09230 Cc05_g11260 Cc01_g01040 Cc02_g36770 Cc07_g19070 Cc06_g12170 Cc05_g15060 Cc06_g21650 Cc00_g11770 Cc05_g10580 Cc04_g07690 Cc06_g17610 Cc04_g05480 Cc02_g18370
Cc06_g03730 Cc06_g04590 Cc06_g04540 Cc08_g03800 Cc03_g14440 Cc02_g37190 Cc09_g03660 Cc02_g34520 Cc06_g20060 Cc07_g03980

Regulon: Cc08_g09030 targets
